EMBL GEMs Isoptericola variabilis JZ7: Transport
Organism: Isoptericola variabilis JZ7
75 reactions and 75 genes.
The model file names no subsystems; reactions are grouped by the subsystem or pathway that their identifiers have in BiGG, VMH, KEGG or MetaCyc, so a group may be only a fragment of its pathway.

- H+ [extracellular space] + 2-Phosphoglycolate [extracellular space] <-> 2-Phosphoglycolate [cytosol] + H+ [cytosol]. 2 Phosphoglycolate transport inout via proton symport, no gene assigned.
- 3'-AMP [extracellular space] + H+ [extracellular space] <-> H+ [cytosol] + 3'-AMP [cytosol]. 3  AMP transport inout via proton symport, no gene assigned.
- 3'-cmp [extracellular space] + H+ [extracellular space] <-> H+ [cytosol] + 3'-cmp [cytosol]. 3  CMP transport in via proton symport, no gene assigned.
- 3'-GMP [extracellular space] + H+ [extracellular space] <-> H+ [cytosol] + 3'-GMP [cytosol]. Guanosine 3  phsophate transport inout via proton symport, no gene assigned.
- 3'-UMP [extracellular space] + H+ [extracellular space] <-> H+ [cytosol] + 3'-UMP [cytosol]. 3  UMP transport in via proton symport, no gene assigned.
- L Arabinitol [extracellular space] <-> L Arabinitol [cytosol]. L arabinitol transport via passive diffusion, no gene assigned.
- 4-Aminobenzoate [extracellular space] <-> 4-Aminobenzoate [cytosol]. 4 aminobenzoate extracellular to cytosol, no gene assigned.
- Phosphoenolpyruvate [cytosol] + N-Acetyl-D-glucosamine [extracellular space] -> N-Acetyl-D-glucosamine 6-phosphate [cytosol] + Pyruvate [cytosol]. N-Acetyl-D-glucosamine transport via PEP:Pyr PTS, encoded by WP_069984131.1.
- Acetyl-cystine-bimane [cytosol] <-> Acetyl-cystine-bimane [extracellular space]. ACYSBMNt, no gene assigned.
- ATP [cytosol] + H2O [cytosol] + L-Arabinose [extracellular space] -> ADP [cytosol] + L-Arabinose [cytosol] + H+ [cytosol] + Phosphate [cytosol]. L-arabinose transport via ABC system (EC 3.6.3.17), encoded by WP_069982606.1 or (WP_069982044.1 and WP_069982045.1 and WP_069982517.1).
- L-Asparagine [extracellular space] + H+ [extracellular space] <-> L-Asparagine [cytosol] + H+ [cytosol]. L asparagine reversible transport via proton symport, no gene assigned.
- Beta-Alanine [extracellular space] + H+ [extracellular space] -> Beta-Alanine [cytosol] + H+ [cytosol]. Beta Alanine transport in via proton symport, encoded by WP_084818142.1.
- Bimane [cytosol] <-> Bimane [extracellular space]. BMNt, no gene assigned.
- Calcium [cytosol] + H+ [extracellular space] <-> H+ [cytosol] + Calcium [extracellular space]. Calcium transport inout via proton antiporter, no gene assigned.
- Cadmium [cytosol] + H+ [extracellular space] + Potassium [extracellular space] -> H+ [cytosol] + Potassium [cytosol] + Cadmium [extracellular space]. Cadminum transport out via antiport, encoded by WP_069984300.1.
- ATP [cytosol] + H2O [cytosol] + Cellulose (n=6 repeating units) [extracellular space] -> ADP [cytosol] + H+ [cytosol] + Phosphate [cytosol] + Cellulose (n=6 repeating units) [cytosol]. Oligo-cellulose (6) transport via ABC system, encoded by WP_069983111.1 and WP_069983112.1 and WP_069983113.1 and WP_069983114.1 and WP_069983116.1.
- ATP [cytosol] + H2O [cytosol] + Cellulose (n=4 repeating units) [extracellular space] -> ADP [cytosol] + H+ [cytosol] + Phosphate [cytosol] + Cellulose (n=4 repeating units) [cytosol]. Oligo-cellulose transport via ABC system, encoded by WP_069983111.1 and WP_069983112.1 and WP_069983113.1 and WP_069983114.1 and WP_069983116.1.
- ATP [cytosol] + H2O [cytosol] + Cellobiose [extracellular space] -> ADP [cytosol] + H+ [cytosol] + Phosphate [cytosol] + Cellobiose [cytosol]. Cellobiose transport via ATP transporter, encoded by WP_069983111.1 and WP_069983112.1 and WP_069983113.1 and WP_069983114.1 and WP_069983116.1.
- ATP [cytosol] + H2O [cytosol] + Choline sulfate [extracellular space] -> ADP [cytosol] + H+ [cytosol] + Phosphate [cytosol] + Choline sulfate [cytosol]. Choline sulfate transport in via ABC system, no gene assigned.
- Co2+ [cytosol] <-> Co2+ [extracellular space]. Cobalt (Co+2) transport via diffusion (extracellular to cytoplasm), encoded by WP_069983105.1.
- Cytosine [extracellular space] + H+ [extracellular space] -> Cytosine [cytosol] + H+ [cytosol]. Cytosine transport in via proton symport, encoded by WP_069982735.1.
- D-Alanine [extracellular space] + H+ [extracellular space] <-> D-Alanine [cytosol] + H+ [cytosol]. D-alanine transport via proton symport, encoded by WP_069983551.1 or WP_069983736.1.
- Dodecanoate (n-C12:0) [periplasm] + H+ [periplasm] -> Dodecanoate (n-C12:0) [cytosol] + H+ [cytosol]. Dodecanoate transport via proton symport, encoded by WP_069984654.1.
- H+ [extracellular space] + D-Serine [extracellular space] <-> H+ [cytosol] + D-Serine [cytosol]. D-serine transport via proton symport, encoded by WP_069983551.1.
- ATP [cytosol] + H2O [cytosol] + Fe2+ [extracellular space] -> ADP [cytosol] + Fe2+ [cytosol] + H+ [cytosol] + Phosphate [cytosol]. Iron (II) transport via ABC system, encoded by WP_069983178.1 or (WP_069984105.1 and WP_069984269.1).
- ATP [cytosol] + H2O [cytosol] + Fe3+ [extracellular space] -> ADP [cytosol] + Fe3+ [cytosol] + H+ [cytosol] + Phosphate [cytosol]. Iron (III) transport via ABC system (EC 3.6.3.30), encoded by WP_069984105.1 and WP_069984269.1.
- H+ [extracellular space] + Folate [extracellular space] <-> H+ [cytosol] + Folate [cytosol]. Folate transport via proton simport, no gene assigned.
- D-Fructose [periplasm] + H+ [periplasm] -> D-Fructose [cytosol] + H+ [cytosol]. D-fructose transport in via proton symport (periplasm), encoded by WP_069984017.1.
- ATP [cytosol] + H2O [cytosol] + D-Galactose [extracellular space] -> ADP [cytosol] + D-Galactose [cytosol] + H+ [cytosol] + Phosphate [cytosol]. D-galactose transport via ABC system (EC 3.6.3.17), encoded by WP_084818196.1.
- ATP [cytosol] + H2O [cytosol] + D-Glucose [extracellular space] -> ADP [cytosol] + D-Glucose [cytosol] + H+ [cytosol] + Phosphate [cytosol]. D-glucose transport via ABC system (EC 3.6.3.17), encoded by WP_069982353.1 and WP_069984498.1 and WP_084818016.1.
- ATP [cytosol] + H2O [cytosol] + L-Glutamate [extracellular space] -> ADP [cytosol] + L-Glutamate [cytosol] + H+ [cytosol] + Phosphate [cytosol]. L-glutamate transport via ABC system (EC 3.6.3.21), encoded by WP_069982868.1 and WP_084818094.1.
- ATP [cytosol] + H2O [cytosol] + Beta-1,3/1,4-glucan (Barley, n=6, Glc beta1->3,4 Glc) [extracellular space] -> ADP [cytosol] + H+ [cytosol] + Phosphate [cytosol] + Beta-1,3/1,4-glucan (Barley, n=6, Glc beta1->3,4 Glc) [cytosol]. Glucan transport via ATP transporter, no gene assigned.
- ATP [cytosol] + H2O [cytosol] + Beta-1,3/1,4-glucan (Barley, n=4, Glc beta1->3,4 Glc) [extracellular space] -> ADP [cytosol] + H+ [cytosol] + Phosphate [cytosol] + Beta-1,3/1,4-glucan (Barley, n=4, Glc beta1->3,4 Glc) [cytosol]. Glucan transport via ATP transporter, no gene assigned.
- Glycine betaine [extracellular space] + H+ [extracellular space] <-> Glycine betaine [cytosol] + H+ [cytosol]. Glycine betaine transport via proton symport, reversible, encoded by WP_084817864.1 or WP_084817965.1.
- ATP [cytosol] + H2O [cytosol] + Glycerol 3-phosphate [extracellular space] -> ADP [cytosol] + Glycerol 3-phosphate [cytosol] + H+ [cytosol] + Phosphate [cytosol]. Sn-Glycerol 3-phosphate transport via ABC system (EC 3.6.3.20), encoded by (WP_069982044.1 and WP_069983186.1 and WP_084818090.1) or (WP_069982936.1 and WP_069984498.1 and WP_084817914.1 and WP_084817915.1).
- Glycerol [extracellular space] -> Glycerol [cytosol]. Glycerol transport via uniport (facilitated diffusion), encoded by WP_084817943.1.
- H+ [periplasm] + Hexadecanoate (n-C16:0) [periplasm] -> H+ [cytosol] + Hexadecanoate (n-C16:0) [cytosol]. Hexadecanoate transport via proton symport, no gene assigned.
- H+ [extracellular space] + L-Histidine [extracellular space] <-> H+ [cytosol] + L-Histidine [cytosol]. L histidine reversible transport via proton symport, encoded by WP_069984846.1.
- H+ [extracellular space] + Myo-Inositol [extracellular space] <-> H+ [cytosol] + Myo-Inositol [cytosol]. Inositol transport in via proton symport, no gene assigned.
- ATP [cytosol] + H2O [cytosol] + Potassium [extracellular space] -> ADP [cytosol] + H+ [cytosol] + Potassium [cytosol] + Phosphate [cytosol]. Potassium ABC transporter (EC 3.6.3.12), encoded by WP_069983769.1 and WP_069983770.1 and WP_084818099.1.
- ATP [cytosol] + H2O [cytosol] + Lactose [extracellular space] -> ADP [cytosol] + H+ [cytosol] + Lactose [cytosol] + Phosphate [cytosol]. Lactose transport via ABC system (import), encoded by (WP_069982063.1 and WP_084818090.1 and WP_084818175.1) or (WP_069983974.1 and WP_084818147.1 and WP_084818148.1).
- L-Lactate [cytosol] + H+ [extracellular space] -> H+ [cytosol] + L-Lactate [extracellular space]. L LACt3, encoded by WP_069982200.1.
- ATP [cytosol] + H2O [cytosol] + Laminaribiose [extracellular space] -> ADP [cytosol] + H+ [cytosol] + Phosphate [cytosol] + Laminaribiose [cytosol]. Laminoribiose transport via ABC-transporter, no gene assigned.
- ATP [cytosol] + H2O [cytosol] + Maltose [extracellular space] -> ADP [cytosol] + H+ [cytosol] + Maltose [cytosol] + Phosphate [cytosol]. Maltose transport via ABC system (EC 3.6.3.19), encoded by WP_069982353.1 and WP_069984498.1 and WP_084818016.1.
- ATP [cytosol] + H2O [cytosol] + Maltoheptaose [extracellular space] -> ADP [cytosol] + H+ [cytosol] + Maltoheptaose [cytosol] + Phosphate [cytosol]. MALTHPabc, encoded by WP_069982353.1 and WP_069984498.1 and WP_084818016.1.
- ATP [cytosol] + H2O [cytosol] + Mannobiose (beta-1,4) [extracellular space] -> ADP [cytosol] + H+ [cytosol] + Phosphate [cytosol] + Mannobiose (beta-1,4) [cytosol]. Mannobiose transport via ABC transporter, encoded by WP_069983111.1 and WP_069983112.1 and WP_069983113.1 and WP_069983114.1 and WP_069983116.1.
- ATP [cytosol] + H2O [cytosol] + Mannotriose (beta-1,4) [extracellular space] -> ADP [cytosol] + H+ [cytosol] + Phosphate [cytosol] + Mannotriose (beta-1,4) [cytosol]. Mannotriose transport via ABC transporter, encoded by WP_069983111.1 and WP_069983112.1 and WP_069983113.1 and WP_069983114.1 and WP_069983116.1.
- ATP [cytosol] + H2O [cytosol] + Mannotetraose [extracellular space] -> ADP [cytosol] + H+ [cytosol] + Phosphate [cytosol] + Mannotetraose [cytosol]. Mannotetraose transport via ABC transporter, encoded by WP_069983111.1 and WP_069983112.1 and WP_069983113.1 and WP_069983114.1 and WP_069983116.1.
- ATP [cytosol] + H2O [cytosol] + L-Methionine [extracellular space] -> ADP [cytosol] + H+ [cytosol] + L-Methionine [cytosol] + Phosphate [cytosol]. L-methionine transport via ABC system, encoded by WP_069982969.1 and WP_069982970.1 and WP_069982971.1.
- Magnesium [extracellular space] -> Magnesium [cytosol]. Magnesium transport in/out via permease (no H+), encoded by WP_069983105.1 or WP_084817908.1.
- H+ [extracellular space] + Mn2+ [extracellular space] -> H+ [cytosol] + Mn2+ [cytosol]. Manganese transport in via proton symport, encoded by WP_069982985.1 or WP_069984603.1.
- Sodium [cytosol] + 2 H+ [extracellular space] -> 2 H+ [cytosol] + Sodium [extracellular space]. Sodium proton antiporter (H:NA is 2), encoded by WP_069983388.1 or WP_084818238.1.
- ATP [cytosol] + H2O [cytosol] + Nickel [extracellular space] -> ADP [cytosol] + H+ [cytosol] + Nickel [cytosol] + Phosphate [cytosol]. Nickel transport via ABC system (EC 3.6.3.24), encoded by WP_069982134.1.
- H+ [periplasm] + Undecaprenyl diphosphate galactose-rhamnose-mannose-abequose-acetyl [cytosol] -> H+ [cytosol] + Undecaprenyl diphosphate galactose-rhamnose-mannose-abequose-acetyl [periplasm]. O-antigen unit (O5) translocase, no gene assigned.
- Undecaprenyl diphosphate galactose-rhamnose-mannose-abequose-acetyl [periplasm] -> Undecaprenyl diphosphate galactose-rhamnose-mannose-abequose-acetyl [extracellular space]. O-antigen unit (O5) translocase, no gene assigned.
- H+ [periplasm] + Octadecanoate (n-C18:0) [periplasm] -> H+ [cytosol] + Octadecanoate (n-C18:0) [cytosol]. Octadecanoate transport via proton symport, no gene assigned.
- H+ [periplasm] + Octadecenoate (n-C18:1) [periplasm] -> H+ [cytosol] + Octadecenoate (n-C18:1) [cytosol]. Octadecenoate transport via proton symport, no gene assigned.
- Phthiocerol dimycocerosate A (Mtb) [cytosol] -> Phthiocerol dimycocerosate A (Mtb) [extracellular space]. Pdima translocase, no gene assigned.
- ATP [cytosol] + H2O [cytosol] + Phosphate [extracellular space] -> ADP [cytosol] + H+ [cytosol] + 2 Phosphate [cytosol]. Phosphate transport via ABC system (EC 3.6.3.27), encoded by WP_069983348.1.
- H+ [extracellular space] + Raffinose [extracellular space] -> H+ [cytosol] + Raffinose [cytosol]. Raffinose transport in via proton symport, no gene assigned.
- ATP [cytosol] + H2O [cytosol] + L-Serine [periplasm] -> ADP [cytosol] + H+ [cytosol] + Phosphate [cytosol] + L-Serine [cytosol]. L-serine transport via ABC system (periplasm), encoded by WP_069982865.1 and WP_069982866.1 and WP_069982867.1 and WP_084817898.1 and WP_084817899.1.
- H+ [extracellular space] + Shikimate [extracellular space] <-> H+ [cytosol] + Shikimate [cytosol]. SKMt2, encoded by WP_069984320.1.
- H+ [extracellular space] + Sulfate [extracellular space] -> H+ [cytosol] + Sulfate [cytosol]. Sulfate transport in via proton symport, encoded by WP_084818215.1 or WP_084818225.1.
- Succinate [cytosol] + L-tartrate [extracellular space] <-> L-tartrate [cytosol] + Succinate [extracellular space]. Tartrate/succinate antiporter, encoded by WP_069982672.1.
- ATP [cytosol] + H2O [cytosol] + Trehalose [extracellular space] -> ADP [cytosol] + H+ [cytosol] + Phosphate [cytosol] + Trehalose [cytosol]. Trehalose  transport via ABC system, encoded by WP_069982353.1 and WP_069984498.1 and WP_084818016.1.
- H+ [extracellular space] + Uracil [extracellular space] -> H+ [cytosol] + Uracil [cytosol]. Uracil transport in via proton symport, encoded by WP_069982974.1.
- ATP [cytosol] + H2O [cytosol] + Xylotriose [extracellular space] -> ADP [cytosol] + H+ [cytosol] + Phosphate [cytosol] + Xylotriose [cytosol]. Xylotriose ABC transport, no gene assigned.
- ATP [cytosol] + H2O [cytosol] + D-Xylose [extracellular space] -> ADP [cytosol] + H+ [cytosol] + Phosphate [cytosol] + D-Xylose [cytosol]. D-xylose transport via ABC system, encoded by (WP_069982353.1 and WP_069984498.1 and WP_084818016.1) or (WP_069982912.1 and WP_069982913.1 and WP_084817906.1).
- ATP [cytosol] + H2O [cytosol] + Xylan (4 backbone units, 1 glcur side chain) [extracellular space] -> ADP [cytosol] + H+ [cytosol] + Phosphate [cytosol] + Xylan (4 backbone units, 1 glcur side chain) [cytosol]. Oligo-xylan ABC transport, no gene assigned.
- ATP [cytosol] + H2O [cytosol] + Xylobiose [extracellular space] -> ADP [cytosol] + H+ [cytosol] + Phosphate [cytosol] + Xylobiose [cytosol]. Xylobiose ABC transport, no gene assigned.
- Zinc [cytosol] + H+ [extracellular space] + Potassium [extracellular space] -> H+ [cytosol] + Potassium [cytosol] + Zinc [extracellular space]. Zinc transport out via antiport, encoded by WP_069984300.1.
- ATP [cytosol] + H2O [cytosol] + Cu2+ [extracellular space] -> ADP [cytosol] + Cu2+ [cytosol] + H+ [cytosol] + Phosphate [cytosol]. Copper transport via ABC system (EC 3.6.3.4), encoded by WP_069982208.1.
- ATP [cytosol] + Cu2+ [cytosol] + H2O [cytosol] -> ADP [cytosol] + H+ [cytosol] + Phosphate [cytosol] + Cu2+ [extracellular space]. Copper export via ATPase (EC 3.6.3.4), encoded by WP_069982208.1 or WP_069984433.1 or WP_084817763.1.
- ATP [cytosol] + H2O [cytosol] + D-Ribose [extracellular space] -> ADP [cytosol] + H+ [cytosol] + Phosphate [cytosol] + D-Ribose [cytosol]. D-ribose transport via ABC system (EC 3.6.3.17), encoded by (WP_069982353.1 and WP_069984498.1 and WP_084818016.1) or (WP_069982586.1 and WP_069982591.1 and WP_069982666.1 and WP_084818133.1).
- ATP [cytosol] + H2O [cytosol] + D-Ribose [cytosol] -> ADP [cytosol] + H+ [cytosol] + Phosphate [cytosol] + D-Ribose [extracellular space]. D ribose transport out via ABC system, encoded by WP_069982586.1 and WP_069982591.1 and WP_069982666.1 and WP_084818133.1.

Genes: WP_069984131.1, WP_069982606.1, WP_069982044.1, WP_069982045.1, WP_069982517.1, WP_084818142.1, WP_069984300.1, WP_069983111.1, WP_069983112.1, WP_069983113.1, WP_069983114.1, WP_069983116.1, WP_069983105.1, WP_069982735.1, WP_069982208.1, WP_069984433.1, WP_084817763.1, WP_069983551.1, WP_069983736.1, WP_069984654.1, WP_069983178.1, WP_069984105.1, WP_069984269.1, WP_069984017.1, WP_084818196.1, WP_069982353.1, WP_069984498.1, WP_084818016.1, WP_069982868.1, WP_084818094.1, WP_084817864.1, WP_084817965.1, WP_069983186.1, WP_084818090.1, WP_069982936.1, WP_084817914.1, WP_084817915.1, WP_084817943.1, WP_069984846.1, WP_069983769.1, WP_069983770.1, WP_084818099.1, WP_069982063.1, WP_084818175.1, WP_069983974.1, WP_084818147.1, WP_084818148.1, WP_069982200.1, WP_069982969.1, WP_069982970.1, WP_069982971.1, WP_084817908.1, WP_069982985.1, WP_069984603.1, WP_069983388.1, WP_084818238.1, WP_069982134.1, WP_069983348.1, WP_069982586.1, WP_069982591.1, WP_069982666.1, WP_084818133.1, WP_069982865.1, WP_069982866.1, WP_069982867.1, WP_084817898.1, WP_084817899.1, WP_069984320.1, WP_084818215.1, WP_084818225.1, WP_069982672.1, WP_069982974.1, WP_069982912.1, WP_069982913.1, WP_084817906.1